# Carbohydrate metabolism > galactose metabolism

Organism: Capsicum annuum
Source: MapMan bin assignment (PLAZA 5.0)

Carbohydrate metabolism > galactose metabolism > D-galactokinase (3):
CAN.G281.5, CAN.G311.69, CAN.G311.70

Identifier: 3.7
Parent bin: Carbohydrate metabolism
Child terms with annotated genes: Carbohydrate metabolism > galactose metabolism > D-galactokinase (3)
